Organism: Zea mays

Ligands in cell-cell communication lists:
- A0A3L6E6Z6: listed by PlantPhoneDB; from orthologs
- LOC100283475: listed by PlantPhoneDB; from orthologs
- LOC109940172: listed by PlantPhoneDB; from orthologs

Receptor: A0A3L6EHJ6